Ciclev10012263m.g targets
Citrus clementina, PlantRegMap

Method: promoter scan with the factor's binding motif, no further support

Genes with the motif in their promoter (446):
Ciclev10018659m.g, Ciclev10029307m.g, Ciclev10029240m.g, Ciclev10007333m.g, Ciclev10031120m.g, Ciclev10018687m.g, Ciclev10013049m.g, Ciclev10017164m.g, Ciclev10028703m.g, Ciclev10026041m.g, Ciclev10022656m.g, Ciclev10018610m.g, Ciclev10010269m.g, Ciclev10013050m.g, Ciclev10028295m.g, Ciclev10032949m.g, Ciclev10029354m.g, Ciclev10000549m.g, Ciclev10028648m.g, Ciclev10020292m.g, Ciclev10014858m.g, Ciclev10024536m.g, Ciclev10007535m.g, Ciclev10024393m.g, Ciclev10031115m.g,
Ciclev10009184m.g, Ciclev10024371m.g, Ciclev10019979m.g, Ciclev10024217m.g, Ciclev10032846m.g, Ciclev10005759m.g, Ciclev10004313m.g, Ciclev10020178m.g, Ciclev10030762m.g, Ciclev10025392m.g, Ciclev10031194m.g, Ciclev10023642m.g, Ciclev10000625m.g, Ciclev10003302m.g, Ciclev10002531m.g, Ciclev10030605m.g, Ciclev10006024m.g, Ciclev10032872m.g, Ciclev10021461m.g, Ciclev10002155m.g, Ciclev10011218m.g, Ciclev10017045m.g, Ciclev10009650m.g, Ciclev10004696m.g, Ciclev10008213m.g,
Ciclev10015556m.g, Ciclev10010967m.g, Ciclev10032576m.g, Ciclev10031093m.g, Ciclev10011609m.g, Ciclev10006656m.g, Ciclev10006606m.g, Ciclev10029972m.g, Ciclev10018463m.g, Ciclev10014295m.g, Ciclev10031151m.g, Ciclev10014624m.g, Ciclev10022930m.g, Ciclev10001128m.g, Ciclev10015558m.g, Ciclev10019373m.g, Ciclev10033000m.g, Ciclev10023720m.g, Ciclev10027878m.g, Ciclev10008482m.g, Ciclev10031018m.g, Ciclev10004010m.g, Ciclev10006536m.g, Ciclev10019943m.g, Ciclev10011531m.g,
Ciclev10008260m.g, Ciclev10028230m.g, Ciclev10027517m.g, Ciclev10018050m.g, Ciclev10015500m.g, Ciclev10008047m.g, Ciclev10015677m.g, Ciclev10012736m.g, Ciclev10029279m.g, Ciclev10012050m.g, Ciclev10006444m.g, Ciclev10004912m.g, Ciclev10030882m.g, Ciclev10005754m.g, Ciclev10030582m.g, Ciclev10016032m.g, Ciclev10008192m.g, Ciclev10020809m.g, Ciclev10022750m.g, Ciclev10029111m.g, Ciclev10006758m.g, Ciclev10001881m.g, Ciclev10014860m.g, Ciclev10017947m.g, Ciclev10006625m.g,
Ciclev10031053m.g, Ciclev10033431m.g, Ciclev10016323m.g, Ciclev10027976m.g, Ciclev10007146m.g, Ciclev10002540m.g, Ciclev10015265m.g, Ciclev10011261m.g, Ciclev10028519m.g, Ciclev10017715m.g, Ciclev10031268m.g, Ciclev10021936m.g, Ciclev10013740m.g, Ciclev10009090m.g, Ciclev10019732m.g, Ciclev10014972m.g, Ciclev10020376m.g, Ciclev10014571m.g, Ciclev10004066m.g, Ciclev10003406m.g, Ciclev10014192m.g, Ciclev10008313m.g, Ciclev10027513m.g, Ciclev10026710m.g, Ciclev10029250m.g,
Ciclev10021946m.g, Ciclev10023780m.g, Ciclev10012576m.g, Ciclev10020052m.g, Ciclev10033619m.g, Ciclev10033517m.g, Ciclev10016868m.g, Ciclev10005368m.g, Ciclev10026602m.g, Ciclev10026998m.g, Ciclev10024455m.g, Ciclev10023611m.g, Ciclev10023673m.g, Ciclev10000662m.g, Ciclev10021118m.g, Ciclev10010570m.g, Ciclev10004208m.g, Ciclev10004569m.g, Ciclev10014583m.g, Ciclev10023958m.g, Ciclev10023003m.g, Ciclev10015104m.g, Ciclev10019980m.g, Ciclev10018045m.g, Ciclev10031659m.g,
Ciclev10032819m.g, Ciclev10022964m.g, Ciclev10020176m.g, Ciclev10033747m.g, Ciclev10011364m.g, Ciclev10012519m.g, Ciclev10015798m.g, Ciclev10009087m.g, Ciclev10008387m.g, Ciclev10022654m.g, Ciclev10027206m.g, Ciclev10030875m.g, Ciclev10013570m.g, Ciclev10011660m.g, Ciclev10005918m.g, Ciclev10022920m.g, Ciclev10012912m.g, Ciclev10002746m.g, Ciclev10001149m.g, Ciclev10014550m.g, Ciclev10027934m.g, Ciclev10011348m.g, Ciclev10026879m.g, Ciclev10027292m.g, Ciclev10018639m.g,
Ciclev10012456m.g, Ciclev10032942m.g, Ciclev10033789m.g, Ciclev10008039m.g, Ciclev10012318m.g, Ciclev10000945m.g, Ciclev10029337m.g, Ciclev10022148m.g, Ciclev10008862m.g, Ciclev10030319m.g, Ciclev10030681m.g, Ciclev10005021m.g, Ciclev10017784m.g, Ciclev10021739m.g, Ciclev10020496m.g, Ciclev10023924m.g, Ciclev10028439m.g, Ciclev10020134m.g, Ciclev10019465m.g, Ciclev10006308m.g, Ciclev10002294m.g, Ciclev10001943m.g, Ciclev10033356m.g, Ciclev10025224m.g, Ciclev10029728m.g,
Ciclev10029277m.g, Ciclev10031272m.g, Ciclev10023234m.g, Ciclev10031687m.g, Ciclev10026364m.g, Ciclev10017491m.g, Ciclev10011222m.g, Ciclev10021771m.g, Ciclev10003667m.g, Ciclev10032245m.g, Ciclev10023639m.g, Ciclev10012586m.g, Ciclev10017506m.g, Ciclev10020194m.g, Ciclev10004839m.g, Ciclev10004502m.g, Ciclev10017821m.g, Ciclev10006666m.g, Ciclev10008349m.g, Ciclev10003587m.g, Ciclev10023108m.g, Ciclev10015302m.g, Ciclev10004713m.g, Ciclev10029477m.g, Ciclev10015585m.g,
Ciclev10002029m.g, Ciclev10006124m.g, Ciclev10017458m.g, Ciclev10029868m.g, Ciclev10028944m.g, Ciclev10003431m.g, Ciclev10026132m.g, Ciclev10018165m.g, Ciclev10012331m.g, Ciclev10025515m.g, Ciclev10002384m.g, Ciclev10007349m.g, Ciclev10001073m.g, Ciclev10026076m.g, Ciclev10016384m.g, Ciclev10022213m.g, Ciclev10004546m.g, Ciclev10019916m.g, Ciclev10026988m.g, Ciclev10023034m.g, Ciclev10009243m.g, Ciclev10011886m.g, Ciclev10023261m.g, Ciclev10012859m.g, Ciclev10024448m.g,
Ciclev10003858m.g, Ciclev10017320m.g, Ciclev10029136m.g, Ciclev10012144m.g, Ciclev10022571m.g, Ciclev10011663m.g, Ciclev10010335m.g, Ciclev10004585m.g, Ciclev10016721m.g, Ciclev10032336m.g, Ciclev10002054m.g, Ciclev10006158m.g, Ciclev10022935m.g, Ciclev10026169m.g, Ciclev10004551m.g, Ciclev10006550m.g, Ciclev10011244m.g, Ciclev10012907m.g, Ciclev10023626m.g, Ciclev10006707m.g, Ciclev10005079m.g, Ciclev10026222m.g, Ciclev10018267m.g, Ciclev10030276m.g, Ciclev10016067m.g,
Ciclev10022756m.g, Ciclev10017174m.g, Ciclev10005962m.g, Ciclev10004020m.g, Ciclev10015934m.g, Ciclev10016622m.g, Ciclev10004509m.g, Ciclev10012448m.g, Ciclev10027237m.g, Ciclev10011169m.g, Ciclev10009538m.g, Ciclev10011438m.g, Ciclev10022055m.g, Ciclev10014622m.g, Ciclev10025838m.g, Ciclev10002690m.g, Ciclev10008570m.g, Ciclev10031516m.g, Ciclev10031209m.g, Ciclev10018294m.g, Ciclev10007354m.g, Ciclev10022478m.g, Ciclev10031347m.g, Ciclev10006154m.g, Ciclev10027536m.g,
Ciclev10016237m.g, Ciclev10007443m.g, Ciclev10030877m.g, Ciclev10011553m.g, Ciclev10017439m.g, Ciclev10030933m.g, Ciclev10012502m.g, Ciclev10011574m.g, Ciclev10028141m.g, Ciclev10004243m.g, Ciclev10012580m.g, Ciclev10012408m.g, Ciclev10003919m.g, Ciclev10001658m.g, Ciclev10027667m.g, Ciclev10017782m.g, Ciclev10018600m.g, Ciclev10018801m.g, Ciclev10017102m.g, Ciclev10001436m.g, Ciclev10006868m.g, Ciclev10010823m.g, Ciclev10013786m.g, Ciclev10033357m.g, Ciclev10004043m.g,
Ciclev10030485m.g, Ciclev10016958m.g, Ciclev10024253m.g, Ciclev10014442m.g, Ciclev10030401m.g, Ciclev10031602m.g, Ciclev10024143m.g, Ciclev10017113m.g, Ciclev10020287m.g, Ciclev10022542m.g, Ciclev10030150m.g, Ciclev10024830m.g, Ciclev10031267m.g, Ciclev10002284m.g, Ciclev10009255m.g, Ciclev10016000m.g, Ciclev10006241m.g, Ciclev10012389m.g, Ciclev10023734m.g, Ciclev10005281m.g, Ciclev10019370m.g, Ciclev10012135m.g, Ciclev10010311m.g, Ciclev10016175m.g, Ciclev10015097m.g,
Ciclev10025910m.g, Ciclev10002634m.g, Ciclev10029805m.g, Ciclev10003838m.g, Ciclev10011109m.g, Ciclev10006017m.g, Ciclev10024362m.g, Ciclev10029278m.g, Ciclev10025314m.g, Ciclev10009151m.g, Ciclev10022906m.g, Ciclev10009486m.g, Ciclev10015011m.g, Ciclev10012950m.g, Ciclev10023715m.g, Ciclev10027599m.g, Ciclev10010437m.g, Ciclev10016596m.g, Ciclev10003376m.g, Ciclev10004305m.g, Ciclev10021228m.g, Ciclev10028658m.g, Ciclev10031619m.g, Ciclev10027179m.g, Ciclev10032178m.g,
Ciclev10001101m.g, Ciclev10032613m.g, Ciclev10029176m.g, Ciclev10019478m.g, Ciclev10033198m.g, Ciclev10026062m.g, Ciclev10000811m.g, Ciclev10014413m.g, Ciclev10016066m.g, Ciclev10005946m.g, Ciclev10016144m.g, Ciclev10013275m.g, Ciclev10023352m.g, Ciclev10025938m.g, Ciclev10002048m.g, Ciclev10019759m.g, Ciclev10000608m.g, Ciclev10019177m.g, Ciclev10004134m.g, Ciclev10021498m.g, Ciclev10008794m.g, Ciclev10007015m.g, Ciclev10008784m.g, Ciclev10017639m.g, Ciclev10010626m.g,
Ciclev10030551m.g, Ciclev10028106m.g, Ciclev10023612m.g, Ciclev10018808m.g, Ciclev10021431m.g, Ciclev10004063m.g, Ciclev10031423m.g, Ciclev10024907m.g, Ciclev10014943m.g, Ciclev10020829m.g, Ciclev10024603m.g, Ciclev10033015m.g, Ciclev10003218m.g, Ciclev10019279m.g, Ciclev10011490m.g, Ciclev10000747m.g, Ciclev10004051m.g, Ciclev10029484m.g, Ciclev10025767m.g, Ciclev10013094m.g, Ciclev10014230m.g, Ciclev10003342m.g, Ciclev10018101m.g, Ciclev10029147m.g, Ciclev10025549m.g,
Ciclev10027985m.g, Ciclev10001136m.g, Ciclev10016989m.g, Ciclev10023093m.g, Ciclev10033213m.g, Ciclev10021272m.g, Ciclev10016267m.g, Ciclev10028371m.g, Ciclev10017323m.g, Ciclev10017142m.g, Ciclev10014261m.g, Ciclev10006996m.g, Ciclev10007073m.g, Ciclev10018499m.g, Ciclev10018690m.g, Ciclev10003296m.g, Ciclev10017641m.g, Ciclev10024863m.g, Ciclev10004343m.g, Ciclev10030103m.g, Ciclev10023854m.g
